One subsystem of EMBL GEMs Devosia insulae DS 56, a genome-scale metabolic model of Devosia insulae DS 56: 16 reactions and 10 genes.
The model file names no subsystems; reactions are grouped by the subsystem or pathway that their identifiers have in BiGG, VMH, KEGG or MetaCyc, so a group may be only a fragment of its pathway.

- L-Lysine + O2 → CO2 + H+ + H2O + 5-Aminopentanamide in the cytosol. Lysine oxygenase (EC 1.13.12.2), encoded by WP_069911027.1.
- H2O + 5-Aminopentanamide → 5-Aminopentanoate + Ammonia in the cytosol. APENTAMAH (EC 3.5.1.30), encoded by WP_069911201.1.
- 2-Oxoglutarate + 5-Aminopentanoate ⇌ L-Glutamate + 5-Oxopentanoate in the cytosol. 5-aminopentanoate:2-oxoglutarate aminotransferase (EC 2.6.1.48), no gene assigned.
- L-Glutamate + 2 Oxoadipate ⇌ 2-Oxoglutarate + L 2 Aminoadipate in the cytosol. 2 aminoadipate transaminase (EC 2.6.1.39), no gene assigned.
- H2O + Nicotinamide adenine dinucleotide + 5-Oxopentanoate → 2 H+ + Nicotinamide adenine dinucleotide - reduced + Glutarate in the cytosol. Glutarate-semialdehyde:NAD+ oxidoreductase (EC 1.2.1.20), encoded by WP_055878471.1 or WP_069907911.1 or WP_069909329.1 or WP_069910384.1.
- ATP + Coenzyme A + Glutarate → ADP + Phosphate + Glutaryl-CoA in the cytosol. Glutaryl-CoA synthetase (EC 6.2.1.6), encoded by WP_069911432.1.
- Flavin adenine dinucleotide oxidized + H+ + Glutaryl-CoA → Crotonoyl-CoA + CO2 + Flavin adenine dinucleotide reduced in the cytosol. Glutaryl-CoA dehydrogenase (citosol) (EC 1.3.99.7), no gene assigned.
- L-Lysine ⇌ D-Lysine in the cytosol. Lysine racemase (EC 5.1.1.9), no gene assigned.
- Pyruvate + D-Lysine ⇌ D-Alanine + 6-Amino-2-oxohexanoate in the cytosol. D Lysinepyruvate aminotransferase, no gene assigned.
- 6-Amino-2-oxohexanoate ⇌ H2O + Delta1-Piperideine-2-carboxylate in the cytosol. PPD2CSPp spontaneous cyclization reaction, no gene assigned.
- H+ + Nicotinamide adenine dinucleotide phosphate - reduced + Delta1-Piperideine-2-carboxylate → Nicotinamide adenine dinucleotide phosphate + L-Pipecolate in the cytosol. L PipecolateNADP 2 oxidoreductase (EC 1.5.1.21), encoded by WP_069907831.1.
- O2 + L-Pipecolate → H+ + Hydrogen peroxide + 2,3,4,5-Tetrahydropyridine-2-carboxylate in the cytosol. L Pipecolateoxygen 1 6 oxidoreductase (EC 1.5.3.7), no gene assigned.
- H+ + H2O + 2,3,4,5-Tetrahydropyridine-2-carboxylate ⇌ L 2 Aminoadipate 6 semialdehyde in the cytosol. AAPSAS (EC 1.2.1.31, 1.4.1.18), no gene assigned.
- H2O + Nicotinamide adenine dinucleotide + L 2 Aminoadipate 6 semialdehyde → 2 H+ + Nicotinamide adenine dinucleotide - reduced + L 2 Aminoadipate in the cytosol. L-aminoadipate-semialdehyde dehydrogenase (NADH) (EC 1.2.1.31), no gene assigned.
- H+ + 2 Oxoadipate + Lipoamide → CO2 + S-Glutaryldihydrolipoamide in the cytosol. 2 Oxoadipatelipoamde 2 oxidoreductase decarboxylating and acceptor succinylating (EC 1.2.4.2), encoded by WP_069911430.1.
- Coenzyme A + S-Glutaryldihydrolipoamide → Dihydrolipoamide + Glutaryl-CoA in the cytosol. Glutaryl CoAdihydrolipoamide S succinyltransferase (EC 2.3.1.61), encoded by WP_069911431.1.

Subsystem: Lysine metabolism